pentose phosphate pathway

Organism: Solanum lycopersicum
Source: TomatoCyc table of 20230103 (computationally predicted pathway/genome database)

Steps:
[pentose phosphate pathway (oxidative branch) I]
1. D-glucopyranose 6-phosphate + NADP+ => 6-phospho D-glucono-1,5-lactone + NADPH + H+ (EC 1.1.1.49; GLU6PDEHYDROG-RXN)
   enzyme: NADP+-dependent glucose-6-phosphate dehydrogenase, encoded by Solyc01g100960.3, Solyc05g015950.3, Solyc07g045540.4
2. 6-phospho D-glucono-1,5-lactone + H2O => H+ + D-gluconate 6-phosphate (EC 3.1.1.31; 6PGLUCONOLACT-RXN)
   enzyme: 6-phosphogluconolactonase, encoded by Solyc01g010250.4, Solyc03g082580.3, Solyc05g012110.4, Solyc06g053200.3, Solyc07g066270.5
3. D-gluconate 6-phosphate + NADP+ => D-ribulose 5-phosphate + CO2 + NADPH (EC 1.1.1.44; RXN-9952)
   enzyme: 6-phosphogluconate dehydrogenase, decarboxylating, encoded by Solyc04g005160.3, Solyc05g010260.5, Solyc12g040570.1, Solyc12g056120.1
[pentose phosphate pathway (non-oxidative branch) I]
4. D-ribulose 5-phosphate <=> D-xylulose 5-phosphate (EC 5.1.3.1; RIBULP3EPIM-RXN)
   enzyme: ribulose-phosphate 3-epimerase, encoded by Solyc03g115820.3, Solyc05g007260.3
5. D-ribulose 5-phosphate <=> D-ribose 5-phosphate (EC 5.3.1.6; RIB5PISOM-RXN)
   enzyme: ribose-5-phosphate isomerase, encoded by Solyc01g097460.3, Solyc01g097800.3, Solyc02g069620.4, Solyc05g008370.3, Solyc09g059710.2, Solyc09g059720.1
6. D-ribose 5-phosphate + D-xylulose 5-phosphate <=> D-sedoheptulose 7-phosphate + D-glyceraldehyde 3-phosphate (EC 2.2.1.1; 1TRANSKETO-RXN)
   enzyme: transketolase, encoded by Solyc01g018020.3, Solyc05g050970.5, Solyc10g018300.3
   follows step 4
7. D-sedoheptulose 7-phosphate + D-glyceraldehyde 3-phosphate <=> β-D-fructofuranose 6-phosphate + D-erythrose 4-phosphate (EC 2.2.1.2; TRANSALDOL-RXN)
   enzyme: transaldolase, encoded by Solyc05g050970.5, Solyc11g033288.1
8. D-erythrose 4-phosphate + D-xylulose 5-phosphate <=> β-D-fructofuranose 6-phosphate + D-glyceraldehyde 3-phosphate (EC 2.2.1.1; 2TRANSKETO-RXN)
   enzyme: transketolase, encoded by Solyc05g050970.5, Solyc10g018300.3

Genes (24): Solyc01g100960, Solyc05g015950, Solyc07g045540, Solyc01g010250, Solyc03g082580, Solyc05g012110, Solyc06g053200, Solyc07g066270, Solyc04g005160, Solyc05g010260, Solyc12g040570, Solyc12g056120, Solyc03g115820, Solyc05g007260, Solyc01g097460, Solyc01g097800, Solyc02g069620, Solyc05g008370, Solyc09g059710, Solyc09g059720, Solyc01g018020, Solyc05g050970, Solyc10g018300, TAL

Identifier: PENTOSE-P-PWY
Synonyms: pentose shunt; hexose monophosphate shunt; phosphogluconate pathway; superpathway of oxidative and non-oxidative branches of pentose phosphate pathway
Pathway class: Pentose Phosphate Pathways
Sub-pathways: pentose phosphate pathway (non-oxidative branch) I; pentose phosphate pathway (oxidative branch) I
Evidence in the reference record: computational

Summary (from the reference record of this pathway):
General Information: The pentose phosphate pathway is an alternative way of oxidizing glucose. This oxidation is coupled with NADPH synthesis. The pathway has two primary reaction sequences: the pentose phosphate pathway (oxidative branch) I and the pentose phosphate pathway (non-oxidative branch). In the former, β-D-glucose 6-phosphate is oxidized to D-ribulose 5-phosphate; this step is the source of reducing equivalents for biosynthesis reactions in the shape of NADPH. The subsequent non-oxidative portion represents a series of transaldolase and transketolase reactions, in which D-ribulose 5-phosphate is converted into β-D-fructofuranose 6-phosphate and D-glyceraldehyde 3-phosphate. As a result this pathway is a source of reducing power and is also important for the conversion of hexoses to pentoses. This pathway is usually understood to be cytosolic. However, it was shown in spinach that the complete set of pentose phosphate pathway enzymes could be found in the chloroplasts of leaf cells, whereas only enzymes covering the first two steps of the pathway could be found in the cytosol [PMID 12228497].
